Organism: Trinickia caryophylli. Proteins placed by automatic annotation (unreviewed entries).

Sub-pathway: 7,8-diaminononanoate from 8-amino-7-oxononanoate (SAM route)
Step 1 of 1: adenosylmethionine--8-amino-7-oxononanoate transaminase (EC 2.6.1.62). Genes: bioA (SAMN06295900_10640, A0A1X7EN38)
  (8S)-8-amino-7-oxononanoate + S-adenosyl-L-methionine = S-adenosyl-4-methylsulfanyl-2-oxobutanoate + (7R,8S)-7,8-diammoniononanoate [RHEA:16861]

Sub-pathway: biotin from 7,8-diaminononanoate
Step 1 of 2: dethiobiotin synthase (EC 6.3.3.3). Genes: bioD (SAMN06295900_10638, A0A1X7EM31)
  (7R,8S)-7,8-diammoniononanoate + CO2 + ATP = (4R,5S)-dethiobiotin + ADP + phosphate + 3 H(+) [RHEA:15805]
Step 2 of 2: biotin synthase (EC 2.8.1.6). Genes: bioB (SAMN06295900_10637, A0A1X7EM46)
  (4R,5S)-dethiobiotin + (sulfur carrier)-SH + 2 reduced [2Fe-2S]-[ferredoxin] + 2 S-adenosyl-L-methionine = (sulfur carrier)-H + biotin + 2 5'-deoxyadenosine + 2 L-methionine + 2 oxidized [2Fe-2S]-[ferredoxin] [RHEA:22060]

Not placed at a step:
Member: malonyl-[acyl-carrier protein] O-methyltransferase (EC 2.1.1.197). Genes: bioC (SAMN06295900_106125, A0A1X7EQN8)
  malonyl-[ACP] + S-adenosyl-L-methionine = malonyl-[ACP] methyl ester + S-adenosyl-L-homocysteine [RHEA:17105]
Member: 8-amino-7-oxononanoate synthase (EC 2.3.1.47). Genes: bioF (SAMN06295900_10639, A0A1X7EM34)
  6-carboxyhexanoyl-[ACP] + L-alanine + H(+) = (8S)-8-amino-7-oxononanoate + holo-[ACP] + CO2 [RHEA:42288]

Pathway: biotin biosynthesis (cofactor biosynthesis) in Trinickia caryophylli.
